Organism: Acer truncatum
Source: MapMan bin assignment (PLAZA 5.0)

Genes assigned to this bin (1):
- Atru.chr8.2127

MapMan bin: RNA biosynthesis > organelle machinery > RNA polymerase activities > plastid-encoded RNA polymerase (PEP) complex > essential co-factor components > component PAP6/FLN1
Identifier: 15.6.1.2.2.6
Parent bin: RNA biosynthesis > organelle machinery > RNA polymerase activities > plastid-encoded RNA polymerase (PEP) complex > essential co-factor components
